159836.3 (emmamglass/ProbioticsAndWomensHealth): Citrate cycle (TCA cycle)
Organism: Megasphaera hominis
7 reactions and 6 genes.
The model file names no subsystems; reactions are grouped by the subsystem or pathway that their identifiers have in BiGG, VMH, KEGG or MetaCyc, so a group may be only a fragment of its pathway.
The model names genes by KEGG entries, such as pdis:D8B20_07270. These are probably homologs, not this organism's own genes.

1. Complex_II, EC 1.3.5.1
   Q + Succinate ⇌ Fumarate + QH2  (cytosol)
   Genes: pdis:D8B20_07270

2. Fumarate Hydratase, EC 4.2.1.2
   L-Malate ⇌ H2O + Fumarate  (cytosol)
   Genes: mhw:ACT01_07240

3. Pyruvic Carboxylase, EC 6.4.1.1
   ATP + Pyruvate + H2CO3 → ADP + Phosphate + Oxaloacetate + H+  (cytosol)
   Genes: mhw:ACT01_04385

4. Citrate Synthase, EC 2.3.3.1, 2.3.3.16, 2.3.3.3
   H2O + Acetyl-CoA + Oxaloacetate → CoA + H+ + Citrate  (cytosol)
   Genes: mhw:ACT01_01890

5. Aconitate Hydratase, EC 4.2.1.3, 4.2.1.4
   Citrate ⇌ H2O + cis-Aconitate  (cytosol)
   Genes: mhw:ACT01_01885

6. Aconitate Hydratase, Cytoplasmic, Putative / Citrate Hydro-Lyase/Aconitase, Putative, EC 4.2.1.3
   cis-Aconitate + H2O ⇌ Isocitrate  (cytosol)
   Genes: mhw:ACT01_01885

7. Isocitrate dehydrogenase (NAD+), EC 1.1.1.286, 1.1.1.41
   NAD + Isocitrate → NADH + CO2 + 2-Oxoglutarate  (cytosol)
   Genes: mhw:ACT01_01895

Genes: pdis:D8B20_07270, mhw:ACT01_01885, mhw:ACT01_01890, mhw:ACT01_01895, mhw:ACT01_04385, mhw:ACT01_07240